One subsystem of 16bestgem Pythium ultimum, a genome-scale metabolic model of Globisporangium ultimum: 4 reactions and 12 genes.

- 3,8-divinyl protochlorophyllide a + NADPH + H+ + hν → NADP+ + chlorophyllide a2 in the cytosol. chlorophyllide-a:NADP+ 7,8-oxidoreductase, encoded by (PYU1_T015249 and PYU1_T015191 and PYU1_T007753 and PYU1_T014922 and PYU1_T015241) or (PYU1_T013669 and PYU1_T013671).
- uroporphyrinogen-III + 4 H+ → coproporphyrinogen III + 4 CO2 in the cytosol. Uroporphyrinogen-III carboxy-lyase, encoded by (PYU1_T000231 and PYU1_T000229) or (PYU1_T004092).
- coproporphyrinogen III + dioxygen + 2 H+ → protoporphyrinogen IX + 2 CO2 + 2 H2O in the cytosol. Coproporphyrinogen:oxygen oxidoreductase(decarboxylating), encoded by PYU1_T004985.
- protoporphyrinogen IX + 3 dioxygen → protoporphyrin IX + 3 hydrogen peroxide in the cytosol. Protoporphyrinogen-IX:oxygen oxidoreductase, encoded by PYU1_T012060.

Subsystem: 3,8-divinyl-chlorophyllide a biosynthesis I (aerobic, light-dependent)